Organism: Trichoderma parareesei. Proteins placed by automatic annotation (unreviewed entries).

Other members. Genes: A9Z42_0031470 (A0A2H2ZCQ9), A9Z42_0023000 (A0A2H2ZF43)

Pathway: protein neddylation (protein modification) in Trichoderma parareesei.
